L-phenylalanine biosynthesis in Parashewanella curva

Class: Amino-acid biosynthesis. Proteins placed by automatic annotation (unreviewed entries).

Sub-pathway: phenylpyruvate from prephenate
Step 1 of 1: prephenate dehydratase (EC 4.2.1.51); chorismate mutase (EC 5.4.99.5). Genes: pheA (D5018_05865, A0A3L8PYT7)
  prephenate + H(+) = 3-phenylpyruvate + CO2 + H2O [RHEA:21648]
  chorismate = prephenate [RHEA:13897]
